A KEGG organism pathway
Organism: Mycolicibacterium parafortuitum (Prokaryotes > Bacteria > Actinomycetota > Mycolicibacterium)
The steps and any description are KEGG's general ones. This genome's genes are matched to them by orthology.
Only part of this genome's gene assignments is listed here.

Genes
  MPNTM1_01269: N-acetylmuramoyl-L-alanine amidase [K01448; EC 3.5.1.28]
  ppiA (MPNTM1_01244): peptidyl-prolyl cis-trans isomerase A (cyclophilin A) [K03767; EC 5.2.1.8]

The pathway described above: Cationic antimicrobial peptide (CAMP) resistance - Mycolicibacterium parafortuitum
KEGG pathway mpat01503
Class: Human Diseases > Drug resistance: antimicrobial
